One subsystem of EMBL GEMs Defluviitoga tunisiensis, a genome-scale metabolic model of Defluviitoga tunisiensis: 13 reactions and 10 genes.
The model file names no subsystems; reactions are grouped by the subsystem or pathway that their identifiers have in BiGG, VMH, KEGG or MetaCyc, so a group may be only a fragment of its pathway.

1. Adenosylhomocysteinase, EC 3.3.1.1
   S-Adenosyl-L-homocysteine + H2O ⇌ Adenosine + L-Homocysteine  (cytosol)
   Genes: WP_045088326.1

2. Methionine synthase, EC 2.1.1.13
   5-Methyltetrahydrofolate + L-Homocysteine → H+ + L-Methionine + 5,6,7,8-Tetrahydrofolate  (cytosol)
   Genes: ACZ5LC_RS08010 [WP_045087069_1] or WP_045088368.1 or WP_045088369.1

3. Methionine adenosyltransferase, EC 2.5.1.6
   ATP + H2O + L-Methionine → S-Adenosyl-L-methionine + Phosphate + Diphosphate  (cytosol)
   Genes: metK [WP_045088271_1]

4. Methionine oxidation (spontaneous)
   Hydrogen peroxide + L-Methionine → H2O + L-Methionine Sulfoxide  (cytosol)
   Genes: none (spontaneous)

5. L-methionine-S-oxide reductase, EC 1.8.4.14
   L-Methionine Sulfoxide + Reduced thioredoxin → H2O + L-Methionine + Oxidized thioredoxin  (cytosol)
   Genes: WP_084217269.1

6. Methionine oxidation 2 (spontaneous)
   Hydrogen peroxide + L-Methionine → H2O + L-methionine-R-sulfoxide  (cytosol)
   Genes: none (spontaneous)

7. L-methionine-R-sulfoxide reductase, EC 1.8.4.14
   L-methionine-R-sulfoxide + Reduced thioredoxin → H2O + L-Methionine + Oxidized thioredoxin  (cytosol)
   Genes: WP_084217269.1

8. S-adenosylhomocysteine nucleosidase, EC 3.2.2.9
   S-Adenosyl-L-homocysteine + H2O → Adenine + S-Ribosyl-L-homocysteine  (cytosol)
   Genes: WP_045088243.1

9. Homoserine O trans acetylase, EC 2.3.1.31
   Acetyl-CoA + L-Homoserine ⇌ Coenzyme A + O Acetyl L homoserine  (cytosol)
   Genes: metA [WP_045087150_1]

10. O acetylhomoserine  thiol  lyase, EC 2.5.1.49
   Hydrogen sulfide + O Acetyl L homoserine → Acetate + H+ + L-Homocysteine  (cytosol)
   Genes: WP_045087149.1

11. Homoserine O-succinyltransferase, EC 2.3.1.46
   L-Homoserine + Succinyl-CoA → Coenzyme A + O-Succinyl-L-homoserine  (cytosol)
   Genes: metA [WP_045087150_1]

12. O-succinylhomoserine lyase (L-cysteine), EC 2.5.1.48
   L-Cysteine + O-Succinyl-L-homoserine → L-Cystathionine + H+ + Succinate  (cytosol)
   Genes: WP_045087149.1

13. Cystathionine b-lyase, EC 4.4.1.8
   L-Cystathionine + H2O → L-Homocysteine + Ammonium + Pyruvate  (cytosol)
   Genes: WP_045088118.1

Genes: WP_045088326.1, WP_045088243.1, WP_045087149.1, WP_045088118.1, metA, metK, ACZ5LC_RS08010, WP_045088368.1, WP_045088369.1, WP_084217269.1

Subsystem: Methionine Metabolism